# Nicotinate and nicotinamide metabolism - Neptunomonas japonica
KEGG pathway njp00760
Organism: Neptunomonas japonica (Prokaryotes > Bacteria > other Gammaproteobacteria > Neptunomonas)
Derived from the reference map by orthology, which does not show that the pathway is active here.
Only part of this genome's gene assignments is listed here.
Class: Metabolism > Metabolism of cofactors and vitamins

[NAD biosynthesis, aspartate => quinolinate => NAD (module M00115, complete in this genome)]
1) L-Aspartate => Iminoaspartate. L-Aspartate + Oxygen <=> Iminoaspartate + Hydrogen peroxide (R00481, EC 1.4.3.16). Catalysed by L-aspartate oxidase: nadB (NEJAP_3027).
2) Iminoaspartate => Quinolinate. Quinolinate + 2 H2O + Orthophosphate <=> Iminoaspartate + Glycerone phosphate (R04292, EC 2.5.1.72). Catalysed by quinolinate synthase: nadA (NEJAP_1513).
3) Quinolinate => Nicotinate D-ribonucleotide. Nicotinate D-ribonucleotide + Diphosphate + CO2 <=> Quinolinate + 5-Phospho-alpha-D-ribose 1-diphosphate (R03348, EC 2.4.2.19). Catalysed by nicotinate-nucleotide pyrophosphorylase (carboxylating): nadC (NEJAP_0978).
4) Nicotinate D-ribonucleotide <=> Deamino-NAD+. ATP + Nicotinate D-ribonucleotide <=> Diphosphate + Deamino-NAD+ (R03005, EC 2.7.7.18). Catalysed by nicotinate-nucleotide adenylyltransferase: nadD (NEJAP_0501).
5) Deamino-NAD+ => NAD+. ATP + Deamino-NAD+ + Ammonia <=> AMP + Diphosphate + NAD+ (R00189, EC 6.3.1.5). Catalysed by NAD+ synthase: nadE (NEJAP_3357).

[Further reactions]
  Maleic acid <=> Fumarate (R01087, EC 5.2.1.1). Catalysed by maleate isomerase: NEJAP_1204.
  Succinate semialdehyde => Succinate. Succinate semialdehyde + NAD+ + H2O <=> Succinate + NADH + H+ (R00713, EC 1.2.1.16). Catalysed by succinate-semialdehyde dehydrogenase / glutarate-semialdehyde dehydrogenase: NEJAP_0647, NEJAP_1601, NEJAP_1959, NEJAP_2078.
  Succinate semialdehyde => Succinate. Succinate semialdehyde + NADP+ + H2O <=> Succinate + NADPH + H+ (R00714, EC 1.2.1.16, 1.2.1.79). Catalysed by succinate-semialdehyde dehydrogenase / glutarate-semialdehyde dehydrogenase: NEJAP_0647, NEJAP_1601, NEJAP_1959, NEJAP_2078.
  Nicotinate D-ribonucleotide => Nicotinate D-ribonucleoside. Nicotinate D-ribonucleotide + H2O <=> Nicotinate D-ribonucleoside + Orthophosphate (R03346, EC 3.1.3.5). Catalysed by 5'-nucleotidase: NEJAP_1604; 5'/3'-nucleotidase: surE (NEJAP_0594).
  Deamino-NAD+ => Nicotinate D-ribonucleotide. Deamino-NAD+ + H2O <=> AMP + Nicotinate D-ribonucleotide (R03004, EC 3.6.1.22, 3.6.1.9). Catalysed by NAD+ diphosphatase: nudC (NEJAP_2166); nucleoside triphosphate diphosphatase: mazG (NEJAP_3004).
  NAD+ => Nicotinamide D-ribonucleotide. NAD+ + H2O <=> AMP + Nicotinamide D-ribonucleotide (R00103, EC 3.6.1.22, 3.6.1.9). Catalysed by NAD+ diphosphatase: nudC; nucleoside triphosphate diphosphatase: mazG.
  Nicotinamide D-ribonucleotide <=> NAD+. ATP + Nicotinamide D-ribonucleotide <=> Diphosphate + NAD+ (R00137, EC 2.7.7.18). Catalysed by nicotinate-nucleotide adenylyltransferase: nadD.
  NAD+ => NADP+. ATP + NAD+ <=> ADP + NADP+ (R00104, EC 2.7.1.23). Catalysed by NAD+ kinase: ppnK (NEJAP_2207).
  NAD+ <=> NADP+. NADPH + NAD+ <=> NADP+ + NADH (R00112, EC 1.6.1.1). Catalysed by NAD(P) transhydrogenase: sthA (NEJAP_2148).
  NAD+ => Nicotinamide. NAD+ + Histone N6-acetyl-L-lysine + H2O <=> Nicotinamide + Histone-L-lysine + O-Acetyl-ADP-ribose + H+ (R10633, EC 2.3.1.286). Catalysed by NAD-dependent protein deacetylase/lipoamidase: npdA (NEJAP_1122).
  NAD+ => Nicotinamide. NAD+ + Protein N6-acetyl-L-lysine + H2O <=> Nicotinamide + Protein lysine + O-Acetyl-ADP-ribose + H+ (R10634, EC 2.3.1.286). Catalysed by NAD-dependent protein deacetylase/lipoamidase: npdA.
  Nicotinamide D-ribonucleotide => Nicotinate D-ribonucleotide. Nicotinamide D-ribonucleotide + H2O <=> Nicotinate D-ribonucleotide + Ammonia (R02322, EC 3.5.1.42). Catalysed by nicotinamide-nucleotide amidase: cinA (NEJAP_0649).
  Nicotinamide D-ribonucleotide => Nicotinamide-beta-riboside. Nicotinamide D-ribonucleotide + H2O <=> Nicotinamide-beta-riboside + Orthophosphate (R02323, EC 3.1.3.5). Catalysed by 5'-nucleotidase: NEJAP_1604; 5'/3'-nucleotidase: surE.

[Modules complete in this genome]
  NAD biosynthesis, aspartate => quinolinate => NAD (M00115)
